# Amino acid metabolism > degradation > branched-chain amino acid > leucine > methylcrotonoyl-CoA carboxylase heterodimer

Organism: Hordeum vulgare
Source: MapMan bin assignment (PLAZA 5.0)

Amino acid metabolism > degradation > branched-chain amino acid > leucine > methylcrotonoyl-CoA carboxylase heterodimer > subunit alpha (1):
- Horvu_MOREX_5H01G075600

Amino acid metabolism > degradation > branched-chain amino acid > leucine > methylcrotonoyl-CoA carboxylase heterodimer > subunit beta (1):
- Horvu_MOREX_7H01G105100

Identifier: 4.2.7.5.1
Parent bin: Amino acid metabolism > degradation > branched-chain amino acid > leucine
Child terms with annotated genes: Amino acid metabolism > degradation > branched-chain amino acid > leucine > methylcrotonoyl-CoA carboxylase heterodimer > subunit alpha (1); Amino acid metabolism > degradation > branched-chain amino acid > leucine > methylcrotonoyl-CoA carboxylase heterodimer > subunit beta (1)
